Organism: Pseudooceanicola pacificus. Proteins placed by automatic annotation (unreviewed entries).

Other members. Genes: puuE (GLS40_01735, A0A844WD90)

Pathway: urate degradation (purine metabolism) in Pseudooceanicola pacificus.
